CRISPR-Cas system in Azoarcus KH32C

Genome GCF_000349945.1 (Betaproteobacteria); 1 of 46 orthologous groups present.

- Csa3, CRISPR-associated protein Csa3, CARF domain (COG3415): AZKH_RS25355 (WP_015452171.1, 124 aa)
Not found in this genome: Cas3 (COG1203), Csm5 (COG1332), Cmr4 (COG1336), Csm3 (COG1337), Cas2 (COG1343), Cas10 (COG1353), Cmr1 (COG1367), Csm2 (COG1421), Cas4 (COG1468), Csx1 (COG1517), Cas1 (COG1518), Csm4 (COG1567), Cas6 (COG1583), Cmr6 (COG1604), Cas5 (COG1688), Cmr3 (COG1769), Cas7 (COG1857), Cas3 (COG2254), Cmr5 (COG3337), Cas9 (COG3513), Cas7 (COG3649), Csm6 (COG4006), Cas4 (COG4343), Cas6a (COG5551), Cas10d (COG5930), Cas12a (COG5931), Cas3f (COG5932), Cas5f (COG5933), Cas6e (COG5934), Cas6f (COG5935), Cas7f (COG5936), Cas8a4 (COG5937), Cas8b1 (COG5938), Cas8b2 (COG5939), Cas8b3 (COG5940), Cas8c (COG5941), Cas8e (COG5942), Cas8f (COG5943), Cas8g1 (COG5944), Csb1gr7 (COG5945), Csb5gr5 (COG5946), Csc1gr5 (COG5947), Csc2gr7 (COG5948), Cse2gr11 (COG5949), Csx10gr5 (COG5950)
